Fatty acid biosynthesis in Bacillus taeanensis

Class: Lipid metabolism. Proteins placed by automatic annotation (unreviewed entries).

Member: enoyl-[acyl-carrier-protein] reductase (NADH) (EC 1.3.1.9); trans-2-enoyl-CoA reductase (NAD(+)) (EC 1.3.1.44). Genes: fabV (DS031_14795, A0A366XR45)
  a 2,3-saturated acyl-[ACP] + NAD(+) = a (2E)-enoyl-[ACP] + NADH + H(+) [RHEA:10240]
  a 2,3-saturated acyl-CoA + NAD(+) = a (2E)-enoyl-CoA + NADH + H(+) [RHEA:18177]
Member: beta-ketoacyl-[acyl-carrier-protein] synthase III (EC 2.3.1.180); branched-chain beta-ketoacyl-[acyl-carrier-protein] synthase (EC 2.3.1.300). Genes: fabH (DS031_11550, A0A366XV65)
  malonyl-[ACP] + acetyl-CoA + H(+) = 3-oxobutanoyl-[ACP] + CO2 + CoA [RHEA:12080]
  2-methylpropanoyl-CoA + malonyl-[ACP] + H(+) = 4-methyl-3-oxopentanoyl-[ACP] + CO2 + CoA [RHEA:42268]
  butanoyl-CoA + malonyl-[ACP] + H(+) = 3-oxohexanoyl-[ACP] + CO2 + CoA [RHEA:42248]
  hexanoyl-CoA + malonyl-[ACP] + H(+) = 3-oxooctanoyl-[ACP] + CO2 + CoA [RHEA:42256]
  3-methylbutanoyl-CoA + malonyl-[ACP] + H(+) = 5-methyl-3-oxohexanoyl-[ACP] + CO2 + CoA [RHEA:42272]
  propanoyl-CoA + malonyl-[ACP] + H(+) = 3-oxopentanoyl-[ACP] + CO2 + CoA [RHEA:42244]
  (2S)-2-methylbutanoyl-CoA + malonyl-[ACP] + H(+) = (4S)-4-methyl-3-oxohexanoyl-[ACP] + CO2 + CoA [RHEA:42276]
  pentanoyl-CoA + malonyl-[ACP] + H(+) = 3-oxoheptanoyl-[ACP] + CO2 + CoA [RHEA:42252]
  heptanoyl-CoA + malonyl-[ACP] + H(+) = 3-oxononanoyl-[ACP] + CO2 + CoA [RHEA:42260]
Member: beta-ketoacyl-[acyl-carrier-protein] synthase III (EC 2.3.1.180); branched-chain beta-ketoacyl-[acyl-carrier-protein] synthase (EC 2.3.1.300). Genes: fabH (DS031_03470, A0A366Y124)
  malonyl-[ACP] + acetyl-CoA + H(+) = 3-oxobutanoyl-[ACP] + CO2 + CoA [RHEA:12080]
  2-methylpropanoyl-CoA + malonyl-[ACP] + H(+) = 4-methyl-3-oxopentanoyl-[ACP] + CO2 + CoA [RHEA:42268]
  butanoyl-CoA + malonyl-[ACP] + H(+) = 3-oxohexanoyl-[ACP] + CO2 + CoA [RHEA:42248]
  3-methylbutanoyl-CoA + malonyl-[ACP] + H(+) = 5-methyl-3-oxohexanoyl-[ACP] + CO2 + CoA [RHEA:42272]
  hexanoyl-CoA + malonyl-[ACP] + H(+) = 3-oxooctanoyl-[ACP] + CO2 + CoA [RHEA:42256]
  propanoyl-CoA + malonyl-[ACP] + H(+) = 3-oxopentanoyl-[ACP] + CO2 + CoA [RHEA:42244]
  (2S)-2-methylbutanoyl-CoA + malonyl-[ACP] + H(+) = (4S)-4-methyl-3-oxohexanoyl-[ACP] + CO2 + CoA [RHEA:42276]
  heptanoyl-CoA + malonyl-[ACP] + H(+) = 3-oxononanoyl-[ACP] + CO2 + CoA [RHEA:42260]
  pentanoyl-CoA + malonyl-[ACP] + H(+) = 3-oxoheptanoyl-[ACP] + CO2 + CoA [RHEA:42252]
Member: 3-oxoacyl-[acyl-carrier-protein] reductase (EC 1.1.1.100). Genes: DS031_21810 (A0A366XU75), DS031_02400 (A0A366Y395)
  a (3R)-hydroxyacyl-[ACP] + NADP(+) = a 3-oxoacyl-[ACP] + NADPH + H(+) [RHEA:17397]
Member: beta-ketoacyl-[acyl-carrier-protein] synthase I (EC 2.3.1.41); beta-ketoacyl-[acyl-carrier-protein] synthase II (EC 2.3.1.179). Genes: fabF (DS031_03475, A0A366XZN7)
  a fatty acyl-[ACP] + malonyl-[ACP] + H(+) = a 3-oxoacyl-[ACP] + holo-[ACP] + CO2 [RHEA:22836]
  (9Z)-hexadecenoyl-[ACP] + malonyl-[ACP] + H(+) = 3-oxo-(11Z)-octadecenoyl-[ACP] + holo-[ACP] + CO2 [RHEA:55040]
Other members. Genes: acpP (DS031_21815, A0A366XN24), accB (DS031_06230, A0A366XYA4), accB (DS031_10050, A0A366XZI7), accB (DS031_02410, A0A366Y0I8)
